RNA processing > ribonuclease activities > endoribonuclease (RNase Z)
Brassica napus, MapMan bin assignment (PLAZA 5.0)

Identifier: 16.6.1
Parent bin: RNA processing > ribonuclease activities

Genes assigned to this bin (9):
C03p54980 A06p02000 A05p33260 C03p00400 A03p44370 A02p19530 C05p50250 C06p07410 C02p32070
